Cell cycle organisation > DNA replication > preinitiation > DNA topoisomerase (TOP1)
Oryza sativa ssp. indica, MapMan bin assignment (PLAZA 5.0)

Identifier: 13.2.1.5
Parent bin: Cell cycle organisation > DNA replication > preinitiation

Genes assigned to this bin (1):
- OsR498G0815210300.01
